Lipoprotein biosynthesis (diacylglyceryl transfer) in Caryophanon tenue

Class: Protein modification. Proteins placed by automatic annotation (unreviewed entries).

Member: phosphatidylglycerol--prolipoprotein diacylglyceryl transferase (EC 2.5.1.145). Genes: lgt (A6M13_11285, A0A1C0YJ50)
  L-cysteinyl-[prolipoprotein] + a 1,2-diacyl-sn-glycero-3-phospho-(1'-sn-glycerol) = an S-1,2-diacyl-sn-glyceryl-L-cysteinyl-[prolipoprotein] + sn-glycerol 1-phosphate + H(+) [RHEA:56712]
